Organism: Rhodobacter capsulatus SB 1003. Proteins placed by automatic annotation (unreviewed entries).

Sub-pathway: L-glutamate 5-semialdehyde from L-glutamate
Step 1 of 2: glutamate 5-kinase (EC 2.7.2.11). Genes: proB (RCAP_rcc02295, D5AL35)
  L-glutamate + ATP = L-glutamyl 5-phosphate + ADP [RHEA:14877]
Step 2 of 2: glutamate-5-semialdehyde dehydrogenase (EC 1.2.1.41). Genes: proA (RCAP_rcc03001, D5AQD9)
  L-glutamate 5-semialdehyde + phosphate + NADP(+) = L-glutamyl 5-phosphate + NADPH + H(+) [RHEA:19541]

Sub-pathway: L-proline from L-glutamate 5-semialdehyde
Step 1 of 1: pyrroline-5-carboxylate reductase (EC 1.5.1.2). Genes: proC (RCAP_rcc01148, D5ARN5)
  L-proline + NADP(+) = (S)-1-pyrroline-5-carboxylate + NADPH + 2 H(+) [RHEA:14109]
  L-proline + NAD(+) = (S)-1-pyrroline-5-carboxylate + NADH + 2 H(+) [RHEA:14105]

Pathway: L-proline biosynthesis (amino-acid biosynthesis) in Rhodobacter capsulatus SB 1003.
